L-phenylalanine degradation in Trichophyton equinum CBS 127.97

Class: Amino-acid degradation. Proteins placed by automatic annotation (unreviewed entries).

Sub-pathway: acetoacetate and fumarate from L-phenylalanine
Step 3 of 6: 4-hydroxyphenylpyruvate dioxygenase (EC 1.13.11.27). Genes: TEQG_03810 (F2PSU8), TEQG_06732 (F2Q0Y1)
  3-(4-hydroxyphenyl)pyruvate + O2 = homogentisate + CO2 [RHEA:16189]
Step 6 of 6: fumarylacetoacetase (EC 3.7.1.2). Genes: TEQG_06735 (F2Q0Y4)
  4-fumarylacetoacetate + H2O = acetoacetate + fumarate + H(+) [RHEA:10244]

Not placed at a step:
Other members. Genes: TEQG_06734 (F2Q0Y3)
